# LRFN3
Organism: Gallus gallus

Ligands in cell-cell communication lists:
- LRFN3: listed by ConnectomeDB2025; inferred from the human pair; PMID 18227064